Oxidative phosphorylation in Microbacterium paludicola

Class: Energy metabolism. Proteins placed by automatic annotation (unreviewed entries).

Member: cytochrome-c oxidase (EC 7.1.1.9). Genes: ctaD (E4U02_02760, A0A4Y9FXW3)
  4 Fe(II)-[cytochrome c] + O2 + 8 H(+)(in) = 4 Fe(III)-[cytochrome c] + 2 H2O + 4 H(+)(out) [RHEA:11436]
